Adenosylcobalamin biosynthesis in Anaerostipes rhamnosivorans

Class: Cofactor biosynthesis. Proteins placed by automatic annotation (unreviewed entries).

Sub-pathway: cob(II)yrinate a,c-diamide from sirohydrochlorin (anaerobic route)
Step 6 of 10: cobalt-precorrin-5B (C(1))-methyltransferase (EC 2.1.1.195). Genes: cbiD (AR1Y2_1910, A0A4P8IHL3)
  Co-precorrin-5B + S-adenosyl-L-methionine = Co-precorrin-6A + S-adenosyl-L-homocysteine [RHEA:26285]

Sub-pathway: adenosylcobalamin from cob(II)yrinate a,c-diamide
Step 5 of 7: adenosylcobinamide-phosphate guanylyltransferase (EC 2.7.7.62); adenosylcobinamide kinase (EC 2.7.1.156). Genes: AR1Y2_1902 (A0A4P8ID25)
  adenosylcob(III)inamide phosphate + GTP + H(+) = adenosylcob(III)inamide-GDP + diphosphate [RHEA:22712]
  adenosylcob(III)inamide + GTP = adenosylcob(III)inamide phosphate + GDP + H(+) [RHEA:15765]
  adenosylcob(III)inamide + ATP = adenosylcob(III)inamide phosphate + ADP + H(+) [RHEA:15769]
Step 7 of 7: adenosylcobinamide-GDP ribazoletransferase (EC 2.7.8.26). Genes: cobS (AR1Y2_1901, A0A4P8IET5)
  alpha-ribazole + adenosylcob(III)inamide-GDP = adenosylcob(III)alamin + GMP + H(+) [RHEA:16049]
  alpha-ribazole 5'-phosphate + adenosylcob(III)inamide-GDP = adenosylcob(III)alamin 5'-phosphate + GMP + H(+) [RHEA:23560]

Not placed at a step:
Member: threonine-phosphate decarboxylase (EC 4.1.1.81). Genes: AR1Y2_1897 (A0A4P8IES9)
  O-phospho-L-threonine + H(+) = (R)-1-aminopropan-2-yl phosphate + CO2 [RHEA:11492]
Other members. Genes: cobD (AR1Y2_1898, A0A4P8ICA9), cbiN (AR1Y2_1854, A0A4P8ICE0), cbiM (AR1Y2_1853, A0A4P8IF67), AR1Y2_1909 (A0A4P8IH99), AR1Y2_1900 (A0A4P8IHK4), AR1Y2_1895 (A0A4P8IJN4), AR1Y2_1905 (A0A4P8IJP2), cobQ (AR1Y2_1896, A0A4V1EGA0), AR1Y2_1906 (A0A4V1EGA1)
